Organism: Parasteatoda tepidariorum. Proteins placed by automatic annotation (unreviewed entries).

Other members. Genes: A0A2L2YCB7, A0A2L2YD90, A0A2L2YD98, A0A2L2YFG9

Pathway: IMP biosynthesis via salvage pathway (purine metabolism) in Parasteatoda tepidariorum.
